1-deoxy-D-xylulose 5-phosphate biosynthesis in Solanum lycopersicum

Class: Metabolic intermediate biosynthesis. Proteins placed by automatic annotation (unreviewed entries).

Other members. Genes: dxs (Q9XH50), Solyc01g067890.3 (A0A3Q7EGS0), LOC101260957 (A0A3Q7HR66), dxs2 (A0A3Q7IS63)
